chorismate biosynthesis I

Organism: Brassica oleracea var. oleracea
Source: Boleracea_oleraceaCyc enzyme list, placed on PMN pathways by enzyme name (computationally predicted pathway/genome database)

Steps:
[3-dehydroquinate biosynthesis I]
1. phosphoenolpyruvate + D-erythrose 4-phosphate + H2O => 3-deoxy-D-arabino-heptulosonate 7-phosphate + phosphate (EC 2.5.1.54; DAHPSYN-RXN)
   enzyme: 3-deoxy-7-phosphoheptulonate synthase, encoded by Bo1g008060, Bo8g071430, Bo1g003010, Bo5g036300, Bo9g054440, Bo6g121910, Bo1g005170
2. 3-deoxy-D-arabino-heptulosonate 7-phosphate => 3-dehydroquinate + phosphate (EC 4.2.3.4; 3-DEHYDROQUINATE-SYNTHASE-RXN)
   enzyme: 3-dehydroquinate synthase, encoded by Bo9g022160
[chorismate biosynthesis from 3-dehydroquinate]
3. 3-dehydroquinate => H2O + 3-dehydroshikimate (EC 4.2.1.10; 3-DEHYDROQUINATE-DEHYDRATASE-RXN)
   enzyme: 3-dehydroquinate dehydratase, encoded by Bo3g060550, Bo1g149010, Bo5g143590, Bo5g055760
4. H+ + 3-dehydroshikimate + NADPH => shikimate + NADP+ (EC 1.1.1.25; SHIKIMATE-5-DEHYDROGENASE-RXN)
   enzyme: shikimate dehydrogenase, encoded by Bo3g060550, Bo1g149010, Bo5g143590, Bo5g055760
5. shikimate + ATP => H+ + shikimate 3-phosphate + ADP (EC 2.7.1.71; SHIKIMATE-KINASE-RXN)
   enzyme: shikimate kinase, encoded by Bo4g148230, Bo1g002590, Bo1g009960
6. shikimate 3-phosphate + phosphoenolpyruvate => 5-enolpyruvoyl-shikimate 3-phosphate + phosphate (EC 2.5.1.19; 2.5.1.19-RXN)
   enzyme: 3-phosphoshikimate 1-carboxyvinyltransferase, encoded by Bo4g038460, Bo3g037700, Bo4g195440
7. 5-enolpyruvoyl-shikimate 3-phosphate => phosphate + chorismate (EC 4.2.3.5; CHORISMATE-SYNTHASE-RXN)
   enzyme: chorismate synthase, encoded by Bo8g012840

Genes (19): Bo1g008060, Bo8g071430, Bo1g003010, Bo5g036300, Bo9g054440, Bo6g121910, Bo1g005170, Bo9g022160, Bo3g060550, Bo1g149010, Bo5g143590, Bo5g055760, Bo4g148230, Bo1g002590, Bo1g009960, Bo4g038460, Bo3g037700, Bo4g195440, Bo8g012840

Identifier: ARO-PWY
Synonyms: aromatic amino acid biosynthesis; shikimate pathway
Pathway class: Chorismate Biosynthesis
Sub-pathways: chorismate biosynthesis from 3-dehydroquinate; 3-dehydroquinate biosynthesis I
Linked pathways: D-erythrose 4-phosphate -> pentose phosphate pathway (non-oxidative branch)
Evidence in the reference record: computational

Summary (from the reference record of this pathway):
Chorismate is an important intermediate that leads to the biosyntrhesis of several essential metabolites, including the aromatic amino acids L-phenylalanine, L-tyrosine and L-tryptophan, vitamins E and K, ubiquinone and certain siderophores [PMID 4200844, 2279393]. In this pathway, which is often referred to as the shikimate pathway, chorismate is synthesized from the central metabolite D-erythrose 4-phosphate. The pathway is found in prokaryotes (mostly bacteria) and several eukaryotes, including ascomycete fungi, apicomplexans, plants and algae [PMID 16963634]. The presence of the pathway in many parasites and pathogens, but not in metazoa, makes it a prime drug target [PMID 17348836]. The broad-spectrum systemic herbicide glyphosate, which is used to kill weeds (known best under the tradename Roundup) is an inhibitor of the enzyme 5-enolpyruvylshikimate-3-phosphate synthase (EC 2.5.1.19), which catalyzes a reaction in the pathway (the condensation of shikimate 3-phosphate and phosphoenolpyruvate to form 5-enolpyruvoyl-shikimate 3-phosphate). The organization and structure of the shikimate pathway enzymes varies between taxonomic groups [PMID 2824247], with a differential distribution of fused genes. In most prokaryotes the seven shikimate pathway enzymes are encoded as separate polypeptides. The plant enzymes (which are nucleus encoded, but assumed to function within the plastid) are also encoded as separate polypeptides, with the exception of AroD and AroE that have fused to a single bifunctional polypeptide. In contrast, all fungi, as well as the apicomplexan Toxoplasma gondii, possess a pentafunctional supergene which includes conserved domains homologous to the genes (in fusion order) AroB, AroA, AroL/K, AroD, and AroE [PMID 2825635, 14711585]. In Escherichia coli, the first reaction in the pathway is catalyzed by three separate enzymes, each of which is subject to feedback inhibition by one of the three amino acids that are synthesized from chorismate - L-phenylalanine, L-tyrosine and L-tryptophan. The enzyme subject to regulation by tryptophan (encoded by aroH) cannot be inhibited more than 60 percent, ensuring that sufficient enzymatic activity is present to permit synthesis of the other four metabolites synthesized from chorismate even in the presence of all three amino acids.
